Organism: Corynebacterium doosanense CAU 212 = DSM 45436. Proteins placed by automatic annotation (unreviewed entries).

Other members. Genes: CDOO_01140 (A0A097ID49)

Pathway: cell wall polysaccharide biosynthesis (cell wall biogenesis) in Corynebacterium doosanense CAU 212 = DSM 45436.
